UMP biosynthesis via de novo pathway in Bifidobacterium bohemicum DSM 22767

Class: Pyrimidine metabolism. Proteins placed by automatic annotation (unreviewed entries).

Sub-pathway: (S)-dihydroorotate from bicarbonate
Step 1 of 3: carbamoyl-phosphate synthase (glutamine-hydrolyzing) (EC 6.3.5.5); glutaminase (EC 3.5.1.2). Genes: carA (BBOH_1176, A0A086ZFW5)
  hydrogencarbonate + L-glutamine + 2 ATP + H2O = carbamoyl phosphate + L-glutamate + 2 ADP + phosphate + 2 H(+) [RHEA:18633]
  L-glutamine + H2O = L-glutamate + NH4(+) [RHEA:15889]
Step 1 of 3: carbamoyl-phosphate synthase (glutamine-hydrolyzing) (EC 6.3.5.5); carbamoyl-phosphate synthase (ammonia) (EC 6.3.4.16). Genes: carB (BBOH_1177, A0A086ZFW4)
  hydrogencarbonate + L-glutamine + 2 ATP + H2O = carbamoyl phosphate + L-glutamate + 2 ADP + phosphate + 2 H(+) [RHEA:18633]
  hydrogencarbonate + NH4(+) + 2 ATP = carbamoyl phosphate + 2 ADP + phosphate + 2 H(+) [RHEA:18029]
Step 2 of 3: aspartate carbamoyltransferase (EC 2.1.3.2). Genes: pyrB (BBOH_0193, A0A086ZJM1)
  carbamoyl phosphate + L-aspartate = N-carbamoyl-L-aspartate + phosphate + H(+) [RHEA:20013]

Sub-pathway: UMP from orotate
Step 1 of 2: orotate phosphoribosyltransferase (EC 2.4.2.10). Genes: pyrE (BBOH_0187, A0A086ZJL5)
  orotidine 5'-phosphate + diphosphate = orotate + 5-phospho-alpha-D-ribose 1-diphosphate [RHEA:10380]
Step 2 of 2: orotidine-5'-phosphate decarboxylase (EC 4.1.1.23). Genes: pyrF (BBOH_0190, A0A086ZJL8)
  orotidine 5'-phosphate + H(+) = UMP + CO2 [RHEA:11596]

Not placed at a step:
Member. Genes: pyrD (BBOH_0188, A0A086ZJL6)
  (S)-dihydroorotate + A = orotate + AH2 [RHEA:18073]
